EMBL GEMs Chlorobium luteolum DSM 273: Oxidative Phosphorylation
Organism: Chlorobium luteolum DSM 273
6 reactions and 11 genes.
The model file names no subsystems; reactions are grouped by the subsystem or pathway that their identifiers have in BiGG, VMH, KEGG or MetaCyc, so a group may be only a fragment of its pathway.

- ATP [cytosol] + H2O [cytosol] + Calcium [extracellular space] -> ADP [cytosol] + Calcium [cytosol] + H+ [cytosol] + Phosphate [cytosol]. Calcium transport via ABC system (EC 3.6.3.8), encoded by WP_011357968.1.
- H+ + Nicotinamide adenine dinucleotide - reduced + Ubiquinone-8 -> Nicotinamide adenine dinucleotide + Ubiquinol-8 in the cytosol. NADH dehydrogenase (ubiquinone-8 ), encoded by WP_011357502.1 or WP_011358308.1.
- 2-Demethylmenaquinone 8 + H+ + Nicotinamide adenine dinucleotide - reduced -> 2-Demethylmenaquinol 8 + Nicotinamide adenine dinucleotide in the cytosol. NADH dehydrogenase (demethylmenaquinone-8 & 0 protons), encoded by WP_011358308.1.
- H+ + Nicotinamide adenine dinucleotide phosphate - reduced + Oxidized thioredoxin -> Nicotinamide adenine dinucleotide phosphate + Reduced thioredoxin in the cytosol. Thioredoxin reductase (NADPH) (EC 1.8.1.9), encoded by WP_011357963.1 or WP_011357994.1 or WP_041463872.1 or (WP_011357963.1 and WP_011357994.1) or (WP_011357994.1 and WP_011357995.1).
- 2 H+ [cytosol] + Menaquinol 8 [cytosol] + 0.5 O2 [cytosol] -> H2O [cytosol] + Menaquinone 8 [cytosol] + 2 H+ [periplasm]. Cytochrome oxidase bd (menaquinol-8: 2 protons) (periplasm), encoded by WP_011357236.1 and WP_011357237.1 and WP_011357238.1 and WP_011357432.1.
- H+ + Menaquinone 8 + Nicotinamide adenine dinucleotide - reduced -> Menaquinol 8 + Nicotinamide adenine dinucleotide in the cytosol. NADH dehydrogenase (menaquinone-8 & 0 protons), encoded by WP_011358308.1.